A KEGG organism pathway
Organism: Bacillus freudenreichii (Prokaryotes > Bacteria > Bacilli > Bacillus)
The steps and any description are KEGG's general ones. This genome's genes are matched to them by orthology.

Genes:
* lytC_1 (NCTC4823_00801): N-acetylmuramoyl-L-alanine amidase cwlB [K01448; EC 3.5.1.28]
* yrvJ (NCTC4823_01722): N-acetylmuramoyl-L-alanine amidase [K01448; EC 3.5.1.28]
* lytC_2 (NCTC4823_03763): N-acetylmuramoyl-L-alanine amidase [K01448; EC 3.5.1.28]
* cwlD (NCTC4823_04026): N-acetylmuramoyl-L-alanine amidase CwlD [K01448; EC 3.5.1.28]
* ykuD_1 (NCTC4823_01922): ErfK/YbiS/YcfS/YnhG family protein [K19236]
* ykuD_2 (NCTC4823_03644): murein transglycosylase [K19236]
* htrB (NCTC4823_03522): serine protease [K04771; EC 3.4.21.107]
* swrC_4 (NCTC4823_02688): acriflavin resistance protein [K18138]

Name of this pathway: Cationic antimicrobial peptide (CAMP) resistance - Bacillus freudenreichii
KEGG pathway bfd01503
Class: Human Diseases > Drug resistance: antimicrobial

Cationic antimicrobial peptides (CAMPs) play an important role in host defense against microbial infection and are key components of the innate immune response. These are found among all classes of life ranging from prokaryotes to humans. In addition to the natural peptides, thousands of synthetic variants have been produced. CAMPs weaken the integrity of the bacterial inner and outer membranes and subsequently kill bacterial cells. On the other hand, bacteria have developed a number of mechanisms against CAMPs. These resistance mechanisms include decreased affinity to CAMPs by substitution of anionic cell surface constituents with cationic molecules; biosynthesis and crosslinking of cell envelope components; external trapping mechanisms that bind or neutralize the CAMPs by direct secretion of proteins, or the release of CAMPs binding molecules from the host cell surface; membrane efflux pumps; and production of peptidases.
